Tetrahydrofolate biosynthesis in Sphingorhabdus wooponensis

Class: Cofactor biosynthesis. Proteins placed by automatic annotation (unreviewed entries).

Sub-pathway: 7,8-dihydrofolate from 2-amino-4-hydroxy-6-hydroxymethyl-7,8-dihydropteridine diphosphate and 4-aminobenzoate
Step 1 of 2: dihydropteroate synthase (EC 2.5.1.15). Genes: folP (D7D48_05365, A0A3R8WLV9)
  (7,8-dihydropterin-6-yl)methyl diphosphate + 4-aminobenzoate = 7,8-dihydropteroate + diphosphate [RHEA:19949]

Sub-pathway: 5,6,7,8-tetrahydrofolate from 7,8-dihydrofolate
Step 1 of 1: dihydrofolate reductase (EC 1.5.1.3). Genes: D7D48_00210 (A0A426RQW9)
  (6S)-5,6,7,8-tetrahydrofolate + NADP(+) = 7,8-dihydrofolate + NADPH + H(+) [RHEA:15009]

Not placed at a step:
Other members. Genes: folK (D7D48_03560, A0A3R8R664)
